3-chlorocatechol degradation in Caballeronia mineralivorans PML1(12)

Class: Aromatic compound metabolism. Proteins placed by automatic annotation (unreviewed entries).

Other members. Genes: EOS_17365 (A0A0J1FYL7)
